Organism: Amborella trichopoda
Source: PlantRegMap (part 2 of 2)
Method: promoter scan with the factor's binding motif, no further support

Genes with the motif in their promoter, continued:
evm_27.TU.AmTr_v1.0_scaffold00050.3, evm_27.TU.AmTr_v1.0_scaffold00050.61, evm_27.TU.AmTr_v1.0_scaffold00051.15, evm_27.TU.AmTr_v1.0_scaffold00051.52, evm_27.TU.AmTr_v1.0_scaffold00051.71, evm_27.TU.AmTr_v1.0_scaffold00051.92, evm_27.TU.AmTr_v1.0_scaffold00052.112, evm_27.TU.AmTr_v1.0_scaffold00052.114, evm_27.TU.AmTr_v1.0_scaffold00052.115, evm_27.TU.AmTr_v1.0_scaffold00052.6, evm_27.TU.AmTr_v1.0_scaffold00052.76, evm_27.TU.AmTr_v1.0_scaffold00052.77, evm_27.TU.AmTr_v1.0_scaffold00052.95, evm_27.TU.AmTr_v1.0_scaffold00053.125, evm_27.TU.AmTr_v1.0_scaffold00053.32, evm_27.TU.AmTr_v1.0_scaffold00053.33, evm_27.TU.AmTr_v1.0_scaffold00053.50, evm_27.TU.AmTr_v1.0_scaffold00053.69, evm_27.TU.AmTr_v1.0_scaffold00053.93, evm_27.TU.AmTr_v1.0_scaffold00054.37, evm_27.TU.AmTr_v1.0_scaffold00054.39, evm_27.TU.AmTr_v1.0_scaffold00054.62, evm_27.TU.AmTr_v1.0_scaffold00054.75, evm_27.TU.AmTr_v1.0_scaffold00055.102, evm_27.TU.AmTr_v1.0_scaffold00055.131,
evm_27.TU.AmTr_v1.0_scaffold00055.134, evm_27.TU.AmTr_v1.0_scaffold00055.14, evm_27.TU.AmTr_v1.0_scaffold00055.19, evm_27.TU.AmTr_v1.0_scaffold00055.25, evm_27.TU.AmTr_v1.0_scaffold00055.30, evm_27.TU.AmTr_v1.0_scaffold00055.72, evm_27.TU.AmTr_v1.0_scaffold00055.97, evm_27.TU.AmTr_v1.0_scaffold00056.106, evm_27.TU.AmTr_v1.0_scaffold00056.112, evm_27.TU.AmTr_v1.0_scaffold00056.113, evm_27.TU.AmTr_v1.0_scaffold00056.120, evm_27.TU.AmTr_v1.0_scaffold00056.196, evm_27.TU.AmTr_v1.0_scaffold00056.198, evm_27.TU.AmTr_v1.0_scaffold00056.231, evm_27.TU.AmTr_v1.0_scaffold00056.233, evm_27.TU.AmTr_v1.0_scaffold00056.36, evm_27.TU.AmTr_v1.0_scaffold00056.50, evm_27.TU.AmTr_v1.0_scaffold00056.66, evm_27.TU.AmTr_v1.0_scaffold00056.92, evm_27.TU.AmTr_v1.0_scaffold00056.93, evm_27.TU.AmTr_v1.0_scaffold00057.109, evm_27.TU.AmTr_v1.0_scaffold00057.212, evm_27.TU.AmTr_v1.0_scaffold00057.231, evm_27.TU.AmTr_v1.0_scaffold00057.252, evm_27.TU.AmTr_v1.0_scaffold00057.35,
evm_27.TU.AmTr_v1.0_scaffold00058.10, evm_27.TU.AmTr_v1.0_scaffold00058.137, evm_27.TU.AmTr_v1.0_scaffold00058.152, evm_27.TU.AmTr_v1.0_scaffold00058.181, evm_27.TU.AmTr_v1.0_scaffold00058.184, evm_27.TU.AmTr_v1.0_scaffold00058.187, evm_27.TU.AmTr_v1.0_scaffold00058.200, evm_27.TU.AmTr_v1.0_scaffold00058.230, evm_27.TU.AmTr_v1.0_scaffold00058.239, evm_27.TU.AmTr_v1.0_scaffold00058.242, evm_27.TU.AmTr_v1.0_scaffold00058.25, evm_27.TU.AmTr_v1.0_scaffold00058.3, evm_27.TU.AmTr_v1.0_scaffold00058.68, evm_27.TU.AmTr_v1.0_scaffold00058.81, evm_27.TU.AmTr_v1.0_scaffold00059.148, evm_27.TU.AmTr_v1.0_scaffold00059.18, evm_27.TU.AmTr_v1.0_scaffold00059.19, evm_27.TU.AmTr_v1.0_scaffold00059.220, evm_27.TU.AmTr_v1.0_scaffold00059.242, evm_27.TU.AmTr_v1.0_scaffold00059.252, evm_27.TU.AmTr_v1.0_scaffold00059.39, evm_27.TU.AmTr_v1.0_scaffold00059.55, evm_27.TU.AmTr_v1.0_scaffold00059.84, evm_27.TU.AmTr_v1.0_scaffold00060.117, evm_27.TU.AmTr_v1.0_scaffold00060.124,
evm_27.TU.AmTr_v1.0_scaffold00060.152, evm_27.TU.AmTr_v1.0_scaffold00060.16, evm_27.TU.AmTr_v1.0_scaffold00060.22, evm_27.TU.AmTr_v1.0_scaffold00060.68, evm_27.TU.AmTr_v1.0_scaffold00060.72, evm_27.TU.AmTr_v1.0_scaffold00060.74, evm_27.TU.AmTr_v1.0_scaffold00060.85, evm_27.TU.AmTr_v1.0_scaffold00061.111, evm_27.TU.AmTr_v1.0_scaffold00061.114, evm_27.TU.AmTr_v1.0_scaffold00061.19, evm_27.TU.AmTr_v1.0_scaffold00061.203, evm_27.TU.AmTr_v1.0_scaffold00061.207, evm_27.TU.AmTr_v1.0_scaffold00061.21, evm_27.TU.AmTr_v1.0_scaffold00061.280, evm_27.TU.AmTr_v1.0_scaffold00061.65, evm_27.TU.AmTr_v1.0_scaffold00062.132, evm_27.TU.AmTr_v1.0_scaffold00062.139, evm_27.TU.AmTr_v1.0_scaffold00062.167, evm_27.TU.AmTr_v1.0_scaffold00062.187, evm_27.TU.AmTr_v1.0_scaffold00062.188, evm_27.TU.AmTr_v1.0_scaffold00062.212, evm_27.TU.AmTr_v1.0_scaffold00062.224, evm_27.TU.AmTr_v1.0_scaffold00062.237, evm_27.TU.AmTr_v1.0_scaffold00062.238, evm_27.TU.AmTr_v1.0_scaffold00062.27,
evm_27.TU.AmTr_v1.0_scaffold00062.33, evm_27.TU.AmTr_v1.0_scaffold00062.54, evm_27.TU.AmTr_v1.0_scaffold00063.49, evm_27.TU.AmTr_v1.0_scaffold00063.55, evm_27.TU.AmTr_v1.0_scaffold00063.82, evm_27.TU.AmTr_v1.0_scaffold00063.97, evm_27.TU.AmTr_v1.0_scaffold00064.48, evm_27.TU.AmTr_v1.0_scaffold00064.6, evm_27.TU.AmTr_v1.0_scaffold00064.61, evm_27.TU.AmTr_v1.0_scaffold00064.68, evm_27.TU.AmTr_v1.0_scaffold00064.69, evm_27.TU.AmTr_v1.0_scaffold00065.10, evm_27.TU.AmTr_v1.0_scaffold00065.101, evm_27.TU.AmTr_v1.0_scaffold00065.104, evm_27.TU.AmTr_v1.0_scaffold00065.159, evm_27.TU.AmTr_v1.0_scaffold00065.176, evm_27.TU.AmTr_v1.0_scaffold00065.204, evm_27.TU.AmTr_v1.0_scaffold00065.48, evm_27.TU.AmTr_v1.0_scaffold00065.59, evm_27.TU.AmTr_v1.0_scaffold00065.76, evm_27.TU.AmTr_v1.0_scaffold00065.82, evm_27.TU.AmTr_v1.0_scaffold00065.86, evm_27.TU.AmTr_v1.0_scaffold00066.10, evm_27.TU.AmTr_v1.0_scaffold00066.11, evm_27.TU.AmTr_v1.0_scaffold00066.12,
evm_27.TU.AmTr_v1.0_scaffold00066.132, evm_27.TU.AmTr_v1.0_scaffold00066.156, evm_27.TU.AmTr_v1.0_scaffold00066.161, evm_27.TU.AmTr_v1.0_scaffold00066.17, evm_27.TU.AmTr_v1.0_scaffold00066.191, evm_27.TU.AmTr_v1.0_scaffold00066.206, evm_27.TU.AmTr_v1.0_scaffold00066.211, evm_27.TU.AmTr_v1.0_scaffold00066.213, evm_27.TU.AmTr_v1.0_scaffold00066.242, evm_27.TU.AmTr_v1.0_scaffold00066.280, evm_27.TU.AmTr_v1.0_scaffold00066.39, evm_27.TU.AmTr_v1.0_scaffold00066.40, evm_27.TU.AmTr_v1.0_scaffold00067.14, evm_27.TU.AmTr_v1.0_scaffold00067.144, evm_27.TU.AmTr_v1.0_scaffold00067.172, evm_27.TU.AmTr_v1.0_scaffold00067.183, evm_27.TU.AmTr_v1.0_scaffold00067.202, evm_27.TU.AmTr_v1.0_scaffold00067.206, evm_27.TU.AmTr_v1.0_scaffold00067.25, evm_27.TU.AmTr_v1.0_scaffold00067.31, evm_27.TU.AmTr_v1.0_scaffold00067.41, evm_27.TU.AmTr_v1.0_scaffold00067.55, evm_27.TU.AmTr_v1.0_scaffold00067.7, evm_27.TU.AmTr_v1.0_scaffold00067.76, evm_27.TU.AmTr_v1.0_scaffold00067.77,
evm_27.TU.AmTr_v1.0_scaffold00067.91, evm_27.TU.AmTr_v1.0_scaffold00068.104, evm_27.TU.AmTr_v1.0_scaffold00068.110, evm_27.TU.AmTr_v1.0_scaffold00068.128, evm_27.TU.AmTr_v1.0_scaffold00068.133, evm_27.TU.AmTr_v1.0_scaffold00068.134, evm_27.TU.AmTr_v1.0_scaffold00068.141, evm_27.TU.AmTr_v1.0_scaffold00068.185, evm_27.TU.AmTr_v1.0_scaffold00068.42, evm_27.TU.AmTr_v1.0_scaffold00068.60, evm_27.TU.AmTr_v1.0_scaffold00068.62, evm_27.TU.AmTr_v1.0_scaffold00068.70, evm_27.TU.AmTr_v1.0_scaffold00068.74, evm_27.TU.AmTr_v1.0_scaffold00068.8, evm_27.TU.AmTr_v1.0_scaffold00068.83, evm_27.TU.AmTr_v1.0_scaffold00069.10, evm_27.TU.AmTr_v1.0_scaffold00069.102, evm_27.TU.AmTr_v1.0_scaffold00069.11, evm_27.TU.AmTr_v1.0_scaffold00069.128, evm_27.TU.AmTr_v1.0_scaffold00069.141, evm_27.TU.AmTr_v1.0_scaffold00069.148, evm_27.TU.AmTr_v1.0_scaffold00069.180, evm_27.TU.AmTr_v1.0_scaffold00069.204, evm_27.TU.AmTr_v1.0_scaffold00069.33, evm_27.TU.AmTr_v1.0_scaffold00069.84,
evm_27.TU.AmTr_v1.0_scaffold00070.60, evm_27.TU.AmTr_v1.0_scaffold00070.63, evm_27.TU.AmTr_v1.0_scaffold00070.81, evm_27.TU.AmTr_v1.0_scaffold00070.89, evm_27.TU.AmTr_v1.0_scaffold00070.99, evm_27.TU.AmTr_v1.0_scaffold00071.102, evm_27.TU.AmTr_v1.0_scaffold00071.108, evm_27.TU.AmTr_v1.0_scaffold00071.112, evm_27.TU.AmTr_v1.0_scaffold00071.114, evm_27.TU.AmTr_v1.0_scaffold00071.115, evm_27.TU.AmTr_v1.0_scaffold00071.12, evm_27.TU.AmTr_v1.0_scaffold00071.178, evm_27.TU.AmTr_v1.0_scaffold00071.180, evm_27.TU.AmTr_v1.0_scaffold00071.210, evm_27.TU.AmTr_v1.0_scaffold00071.3, evm_27.TU.AmTr_v1.0_scaffold00071.54, evm_27.TU.AmTr_v1.0_scaffold00071.70, evm_27.TU.AmTr_v1.0_scaffold00071.90, evm_27.TU.AmTr_v1.0_scaffold00072.10, evm_27.TU.AmTr_v1.0_scaffold00072.101, evm_27.TU.AmTr_v1.0_scaffold00072.106, evm_27.TU.AmTr_v1.0_scaffold00072.107, evm_27.TU.AmTr_v1.0_scaffold00072.12, evm_27.TU.AmTr_v1.0_scaffold00072.136, evm_27.TU.AmTr_v1.0_scaffold00072.33,
evm_27.TU.AmTr_v1.0_scaffold00072.34, evm_27.TU.AmTr_v1.0_scaffold00072.6, evm_27.TU.AmTr_v1.0_scaffold00072.70, evm_27.TU.AmTr_v1.0_scaffold00072.71, evm_27.TU.AmTr_v1.0_scaffold00072.74, evm_27.TU.AmTr_v1.0_scaffold00072.99, evm_27.TU.AmTr_v1.0_scaffold00073.21, evm_27.TU.AmTr_v1.0_scaffold00073.22, evm_27.TU.AmTr_v1.0_scaffold00073.23, evm_27.TU.AmTr_v1.0_scaffold00073.35, evm_27.TU.AmTr_v1.0_scaffold00073.48, evm_27.TU.AmTr_v1.0_scaffold00073.52, evm_27.TU.AmTr_v1.0_scaffold00073.58, evm_27.TU.AmTr_v1.0_scaffold00073.66, evm_27.TU.AmTr_v1.0_scaffold00074.108, evm_27.TU.AmTr_v1.0_scaffold00074.117, evm_27.TU.AmTr_v1.0_scaffold00074.29, evm_27.TU.AmTr_v1.0_scaffold00074.33, evm_27.TU.AmTr_v1.0_scaffold00074.44, evm_27.TU.AmTr_v1.0_scaffold00074.46, evm_27.TU.AmTr_v1.0_scaffold00074.70, evm_27.TU.AmTr_v1.0_scaffold00074.78, evm_27.TU.AmTr_v1.0_scaffold00074.82, evm_27.TU.AmTr_v1.0_scaffold00074.90, evm_27.TU.AmTr_v1.0_scaffold00075.36,
evm_27.TU.AmTr_v1.0_scaffold00075.63, evm_27.TU.AmTr_v1.0_scaffold00076.17, evm_27.TU.AmTr_v1.0_scaffold00076.48, evm_27.TU.AmTr_v1.0_scaffold00077.143, evm_27.TU.AmTr_v1.0_scaffold00077.164, evm_27.TU.AmTr_v1.0_scaffold00077.191, evm_27.TU.AmTr_v1.0_scaffold00077.229, evm_27.TU.AmTr_v1.0_scaffold00077.48, evm_27.TU.AmTr_v1.0_scaffold00077.52, evm_27.TU.AmTr_v1.0_scaffold00077.61, evm_27.TU.AmTr_v1.0_scaffold00077.91, evm_27.TU.AmTr_v1.0_scaffold00078.110, evm_27.TU.AmTr_v1.0_scaffold00078.117, evm_27.TU.AmTr_v1.0_scaffold00078.128, evm_27.TU.AmTr_v1.0_scaffold00078.135, evm_27.TU.AmTr_v1.0_scaffold00078.137, evm_27.TU.AmTr_v1.0_scaffold00078.14, evm_27.TU.AmTr_v1.0_scaffold00078.146, evm_27.TU.AmTr_v1.0_scaffold00078.34, evm_27.TU.AmTr_v1.0_scaffold00078.66, evm_27.TU.AmTr_v1.0_scaffold00078.9, evm_27.TU.AmTr_v1.0_scaffold00079.28, evm_27.TU.AmTr_v1.0_scaffold00079.30, evm_27.TU.AmTr_v1.0_scaffold00079.32, evm_27.TU.AmTr_v1.0_scaffold00079.97,
evm_27.TU.AmTr_v1.0_scaffold00080.34, evm_27.TU.AmTr_v1.0_scaffold00080.60, evm_27.TU.AmTr_v1.0_scaffold00080.61, evm_27.TU.AmTr_v1.0_scaffold00080.76, evm_27.TU.AmTr_v1.0_scaffold00080.84, evm_27.TU.AmTr_v1.0_scaffold00081.15, evm_27.TU.AmTr_v1.0_scaffold00081.16, evm_27.TU.AmTr_v1.0_scaffold00081.40, evm_27.TU.AmTr_v1.0_scaffold00081.72, evm_27.TU.AmTr_v1.0_scaffold00081.81, evm_27.TU.AmTr_v1.0_scaffold00082.12, evm_27.TU.AmTr_v1.0_scaffold00082.19, evm_27.TU.AmTr_v1.0_scaffold00082.20, evm_27.TU.AmTr_v1.0_scaffold00082.25, evm_27.TU.AmTr_v1.0_scaffold00082.31, evm_27.TU.AmTr_v1.0_scaffold00082.36, evm_27.TU.AmTr_v1.0_scaffold00082.6, evm_27.TU.AmTr_v1.0_scaffold00083.24, evm_27.TU.AmTr_v1.0_scaffold00083.54, evm_27.TU.AmTr_v1.0_scaffold00084.22, evm_27.TU.AmTr_v1.0_scaffold00084.46, evm_27.TU.AmTr_v1.0_scaffold00085.102, evm_27.TU.AmTr_v1.0_scaffold00085.61, evm_27.TU.AmTr_v1.0_scaffold00085.64, evm_27.TU.AmTr_v1.0_scaffold00085.91,
evm_27.TU.AmTr_v1.0_scaffold00086.29, evm_27.TU.AmTr_v1.0_scaffold00086.70, evm_27.TU.AmTr_v1.0_scaffold00087.32, evm_27.TU.AmTr_v1.0_scaffold00087.42, evm_27.TU.AmTr_v1.0_scaffold00087.52, evm_27.TU.AmTr_v1.0_scaffold00088.154, evm_27.TU.AmTr_v1.0_scaffold00088.74, evm_27.TU.AmTr_v1.0_scaffold00089.30, evm_27.TU.AmTr_v1.0_scaffold00089.44, evm_27.TU.AmTr_v1.0_scaffold00089.64, evm_27.TU.AmTr_v1.0_scaffold00090.11, evm_27.TU.AmTr_v1.0_scaffold00090.26, evm_27.TU.AmTr_v1.0_scaffold00090.40, evm_27.TU.AmTr_v1.0_scaffold00090.56, evm_27.TU.AmTr_v1.0_scaffold00090.69, evm_27.TU.AmTr_v1.0_scaffold00091.25, evm_27.TU.AmTr_v1.0_scaffold00091.63, evm_27.TU.AmTr_v1.0_scaffold00092.121, evm_27.TU.AmTr_v1.0_scaffold00092.122, evm_27.TU.AmTr_v1.0_scaffold00092.155, evm_27.TU.AmTr_v1.0_scaffold00092.24, evm_27.TU.AmTr_v1.0_scaffold00092.26, evm_27.TU.AmTr_v1.0_scaffold00092.35, evm_27.TU.AmTr_v1.0_scaffold00092.64, evm_27.TU.AmTr_v1.0_scaffold00092.75,
evm_27.TU.AmTr_v1.0_scaffold00093.23, evm_27.TU.AmTr_v1.0_scaffold00093.29, evm_27.TU.AmTr_v1.0_scaffold00093.31, evm_27.TU.AmTr_v1.0_scaffold00093.50, evm_27.TU.AmTr_v1.0_scaffold00093.7, evm_27.TU.AmTr_v1.0_scaffold00094.13, evm_27.TU.AmTr_v1.0_scaffold00094.20, evm_27.TU.AmTr_v1.0_scaffold00094.23, evm_27.TU.AmTr_v1.0_scaffold00095.108, evm_27.TU.AmTr_v1.0_scaffold00095.116, evm_27.TU.AmTr_v1.0_scaffold00095.123, evm_27.TU.AmTr_v1.0_scaffold00095.72, evm_27.TU.AmTr_v1.0_scaffold00096.105, evm_27.TU.AmTr_v1.0_scaffold00096.106, evm_27.TU.AmTr_v1.0_scaffold00096.110, evm_27.TU.AmTr_v1.0_scaffold00096.114, evm_27.TU.AmTr_v1.0_scaffold00096.115, evm_27.TU.AmTr_v1.0_scaffold00096.29, evm_27.TU.AmTr_v1.0_scaffold00096.36, evm_27.TU.AmTr_v1.0_scaffold00097.25, evm_27.TU.AmTr_v1.0_scaffold00097.33, evm_27.TU.AmTr_v1.0_scaffold00097.4, evm_27.TU.AmTr_v1.0_scaffold00098.14, evm_27.TU.AmTr_v1.0_scaffold00098.27, evm_27.TU.AmTr_v1.0_scaffold00098.33,
evm_27.TU.AmTr_v1.0_scaffold00099.113, evm_27.TU.AmTr_v1.0_scaffold00099.118, evm_27.TU.AmTr_v1.0_scaffold00099.123, evm_27.TU.AmTr_v1.0_scaffold00099.128, evm_27.TU.AmTr_v1.0_scaffold00099.132, evm_27.TU.AmTr_v1.0_scaffold00099.145, evm_27.TU.AmTr_v1.0_scaffold00099.147, evm_27.TU.AmTr_v1.0_scaffold00099.161, evm_27.TU.AmTr_v1.0_scaffold00099.43, evm_27.TU.AmTr_v1.0_scaffold00099.60, evm_27.TU.AmTr_v1.0_scaffold00100.14, evm_27.TU.AmTr_v1.0_scaffold00100.19, evm_27.TU.AmTr_v1.0_scaffold00100.58, evm_27.TU.AmTr_v1.0_scaffold00100.65, evm_27.TU.AmTr_v1.0_scaffold00101.13, evm_27.TU.AmTr_v1.0_scaffold00101.134, evm_27.TU.AmTr_v1.0_scaffold00101.137, evm_27.TU.AmTr_v1.0_scaffold00101.33, evm_27.TU.AmTr_v1.0_scaffold00101.58, evm_27.TU.AmTr_v1.0_scaffold00101.79, evm_27.TU.AmTr_v1.0_scaffold00102.13, evm_27.TU.AmTr_v1.0_scaffold00102.36, evm_27.TU.AmTr_v1.0_scaffold00102.45, evm_27.TU.AmTr_v1.0_scaffold00102.72, evm_27.TU.AmTr_v1.0_scaffold00103.100,
evm_27.TU.AmTr_v1.0_scaffold00103.111, evm_27.TU.AmTr_v1.0_scaffold00103.14, evm_27.TU.AmTr_v1.0_scaffold00103.39, evm_27.TU.AmTr_v1.0_scaffold00103.58, evm_27.TU.AmTr_v1.0_scaffold00103.64, evm_27.TU.AmTr_v1.0_scaffold00103.99, evm_27.TU.AmTr_v1.0_scaffold00104.20, evm_27.TU.AmTr_v1.0_scaffold00104.48, evm_27.TU.AmTr_v1.0_scaffold00104.74, evm_27.TU.AmTr_v1.0_scaffold00105.46, evm_27.TU.AmTr_v1.0_scaffold00105.76, evm_27.TU.AmTr_v1.0_scaffold00106.116, evm_27.TU.AmTr_v1.0_scaffold00106.35, evm_27.TU.AmTr_v1.0_scaffold00106.36, evm_27.TU.AmTr_v1.0_scaffold00106.47, evm_27.TU.AmTr_v1.0_scaffold00106.49, evm_27.TU.AmTr_v1.0_scaffold00107.36, evm_27.TU.AmTr_v1.0_scaffold00107.4, evm_27.TU.AmTr_v1.0_scaffold00107.7, evm_27.TU.AmTr_v1.0_scaffold00108.11, evm_27.TU.AmTr_v1.0_scaffold00108.21, evm_27.TU.AmTr_v1.0_scaffold00108.25, evm_27.TU.AmTr_v1.0_scaffold00108.37, evm_27.TU.AmTr_v1.0_scaffold00109.139, evm_27.TU.AmTr_v1.0_scaffold00109.143,
evm_27.TU.AmTr_v1.0_scaffold00109.50, evm_27.TU.AmTr_v1.0_scaffold00109.59, evm_27.TU.AmTr_v1.0_scaffold00109.70, evm_27.TU.AmTr_v1.0_scaffold00110.15, evm_27.TU.AmTr_v1.0_scaffold00110.30, evm_27.TU.AmTr_v1.0_scaffold00110.57, evm_27.TU.AmTr_v1.0_scaffold00110.72, evm_27.TU.AmTr_v1.0_scaffold00111.123, evm_27.TU.AmTr_v1.0_scaffold00111.126, evm_27.TU.AmTr_v1.0_scaffold00111.129, evm_27.TU.AmTr_v1.0_scaffold00111.25, evm_27.TU.AmTr_v1.0_scaffold00111.36, evm_27.TU.AmTr_v1.0_scaffold00111.46, evm_27.TU.AmTr_v1.0_scaffold00111.86, evm_27.TU.AmTr_v1.0_scaffold00112.18, evm_27.TU.AmTr_v1.0_scaffold00112.2, evm_27.TU.AmTr_v1.0_scaffold00112.3, evm_27.TU.AmTr_v1.0_scaffold00113.20, evm_27.TU.AmTr_v1.0_scaffold00114.11, evm_27.TU.AmTr_v1.0_scaffold00114.56, evm_27.TU.AmTr_v1.0_scaffold00116.24, evm_27.TU.AmTr_v1.0_scaffold00116.38, evm_27.TU.AmTr_v1.0_scaffold00116.43, evm_27.TU.AmTr_v1.0_scaffold00116.7, evm_27.TU.AmTr_v1.0_scaffold00117.2,
evm_27.TU.AmTr_v1.0_scaffold00117.34, evm_27.TU.AmTr_v1.0_scaffold00117.37, evm_27.TU.AmTr_v1.0_scaffold00117.38, evm_27.TU.AmTr_v1.0_scaffold00117.54, evm_27.TU.AmTr_v1.0_scaffold00118.6, evm_27.TU.AmTr_v1.0_scaffold00119.3, evm_27.TU.AmTr_v1.0_scaffold00119.32, evm_27.TU.AmTr_v1.0_scaffold00119.45, evm_27.TU.AmTr_v1.0_scaffold00119.67, evm_27.TU.AmTr_v1.0_scaffold00119.72, evm_27.TU.AmTr_v1.0_scaffold00120.11, evm_27.TU.AmTr_v1.0_scaffold00120.2, evm_27.TU.AmTr_v1.0_scaffold00120.49, evm_27.TU.AmTr_v1.0_scaffold00120.53, evm_27.TU.AmTr_v1.0_scaffold00121.12, evm_27.TU.AmTr_v1.0_scaffold00121.17, evm_27.TU.AmTr_v1.0_scaffold00121.40, evm_27.TU.AmTr_v1.0_scaffold00122.14, evm_27.TU.AmTr_v1.0_scaffold00122.17, evm_27.TU.AmTr_v1.0_scaffold00122.19, evm_27.TU.AmTr_v1.0_scaffold00122.35, evm_27.TU.AmTr_v1.0_scaffold00122.47, evm_27.TU.AmTr_v1.0_scaffold00122.54, evm_27.TU.AmTr_v1.0_scaffold00124.28, evm_27.TU.AmTr_v1.0_scaffold00125.26,
evm_27.TU.AmTr_v1.0_scaffold00126.43, evm_27.TU.AmTr_v1.0_scaffold00126.67, evm_27.TU.AmTr_v1.0_scaffold00129.26, evm_27.TU.AmTr_v1.0_scaffold00129.39, evm_27.TU.AmTr_v1.0_scaffold00129.40, evm_27.TU.AmTr_v1.0_scaffold00129.78, evm_27.TU.AmTr_v1.0_scaffold00129.82, evm_27.TU.AmTr_v1.0_scaffold00129.88, evm_27.TU.AmTr_v1.0_scaffold00130.1, evm_27.TU.AmTr_v1.0_scaffold00130.10, evm_27.TU.AmTr_v1.0_scaffold00130.4, evm_27.TU.AmTr_v1.0_scaffold00130.43, evm_27.TU.AmTr_v1.0_scaffold00131.49, evm_27.TU.AmTr_v1.0_scaffold00131.5, evm_27.TU.AmTr_v1.0_scaffold00131.80, evm_27.TU.AmTr_v1.0_scaffold00131.91, evm_27.TU.AmTr_v1.0_scaffold00132.22, evm_27.TU.AmTr_v1.0_scaffold00132.26, evm_27.TU.AmTr_v1.0_scaffold00132.28, evm_27.TU.AmTr_v1.0_scaffold00133.12, evm_27.TU.AmTr_v1.0_scaffold00133.15, evm_27.TU.AmTr_v1.0_scaffold00133.18, evm_27.TU.AmTr_v1.0_scaffold00133.33, evm_27.TU.AmTr_v1.0_scaffold00133.51, evm_27.TU.AmTr_v1.0_scaffold00133.59,
evm_27.TU.AmTr_v1.0_scaffold00134.2, evm_27.TU.AmTr_v1.0_scaffold00134.23, evm_27.TU.AmTr_v1.0_scaffold00135.21, evm_27.TU.AmTr_v1.0_scaffold00135.27, evm_27.TU.AmTr_v1.0_scaffold00135.47, evm_27.TU.AmTr_v1.0_scaffold00136.21, evm_27.TU.AmTr_v1.0_scaffold00136.33, evm_27.TU.AmTr_v1.0_scaffold00136.37, evm_27.TU.AmTr_v1.0_scaffold00137.29, evm_27.TU.AmTr_v1.0_scaffold00137.39, evm_27.TU.AmTr_v1.0_scaffold00137.58, evm_27.TU.AmTr_v1.0_scaffold00137.60, evm_27.TU.AmTr_v1.0_scaffold00138.35, evm_27.TU.AmTr_v1.0_scaffold00140.19, evm_27.TU.AmTr_v1.0_scaffold00140.41, evm_27.TU.AmTr_v1.0_scaffold00140.8, evm_27.TU.AmTr_v1.0_scaffold00141.30, evm_27.TU.AmTr_v1.0_scaffold00141.32, evm_27.TU.AmTr_v1.0_scaffold00142.24, evm_27.TU.AmTr_v1.0_scaffold00142.26, evm_27.TU.AmTr_v1.0_scaffold00142.32, evm_27.TU.AmTr_v1.0_scaffold00142.69, evm_27.TU.AmTr_v1.0_scaffold00143.12, evm_27.TU.AmTr_v1.0_scaffold00144.16, evm_27.TU.AmTr_v1.0_scaffold00144.40,
evm_27.TU.AmTr_v1.0_scaffold00144.62, evm_27.TU.AmTr_v1.0_scaffold00145.13, evm_27.TU.AmTr_v1.0_scaffold00145.20, evm_27.TU.AmTr_v1.0_scaffold00145.36, evm_27.TU.AmTr_v1.0_scaffold00146.20, evm_27.TU.AmTr_v1.0_scaffold00146.30, evm_27.TU.AmTr_v1.0_scaffold00146.45, evm_27.TU.AmTr_v1.0_scaffold00146.58, evm_27.TU.AmTr_v1.0_scaffold00146.66, evm_27.TU.AmTr_v1.0_scaffold00147.24, evm_27.TU.AmTr_v1.0_scaffold00147.46, evm_27.TU.AmTr_v1.0_scaffold00147.54, evm_27.TU.AmTr_v1.0_scaffold00147.55, evm_27.TU.AmTr_v1.0_scaffold00149.12, evm_27.TU.AmTr_v1.0_scaffold00149.4, evm_27.TU.AmTr_v1.0_scaffold00149.59, evm_27.TU.AmTr_v1.0_scaffold00149.6, evm_27.TU.AmTr_v1.0_scaffold00150.27, evm_27.TU.AmTr_v1.0_scaffold00150.3, evm_27.TU.AmTr_v1.0_scaffold00150.4, evm_27.TU.AmTr_v1.0_scaffold00151.30, evm_27.TU.AmTr_v1.0_scaffold00152.5, evm_27.TU.AmTr_v1.0_scaffold00153.49, evm_27.TU.AmTr_v1.0_scaffold00153.52, evm_27.TU.AmTr_v1.0_scaffold00153.55,
evm_27.TU.AmTr_v1.0_scaffold00154.56, evm_27.TU.AmTr_v1.0_scaffold00154.58, evm_27.TU.AmTr_v1.0_scaffold00155.16, evm_27.TU.AmTr_v1.0_scaffold00155.29, evm_27.TU.AmTr_v1.0_scaffold00155.43, evm_27.TU.AmTr_v1.0_scaffold00155.53, evm_27.TU.AmTr_v1.0_scaffold00155.64, evm_27.TU.AmTr_v1.0_scaffold00156.22, evm_27.TU.AmTr_v1.0_scaffold00156.29, evm_27.TU.AmTr_v1.0_scaffold00156.32, evm_27.TU.AmTr_v1.0_scaffold00157.42, evm_27.TU.AmTr_v1.0_scaffold00157.8, evm_27.TU.AmTr_v1.0_scaffold00158.17, evm_27.TU.AmTr_v1.0_scaffold00158.9, evm_27.TU.AmTr_v1.0_scaffold00159.3, evm_27.TU.AmTr_v1.0_scaffold00159.4, evm_27.TU.AmTr_v1.0_scaffold00160.2, evm_27.TU.AmTr_v1.0_scaffold00160.20, evm_27.TU.AmTr_v1.0_scaffold00161.25, evm_27.TU.AmTr_v1.0_scaffold00161.27, evm_27.TU.AmTr_v1.0_scaffold00161.30, evm_27.TU.AmTr_v1.0_scaffold00161.8, evm_27.TU.AmTr_v1.0_scaffold00162.5, evm_27.TU.AmTr_v1.0_scaffold00163.12, evm_27.TU.AmTr_v1.0_scaffold00163.30,
evm_27.TU.AmTr_v1.0_scaffold00163.31, evm_27.TU.AmTr_v1.0_scaffold00164.16, evm_27.TU.AmTr_v1.0_scaffold00164.23, evm_27.TU.AmTr_v1.0_scaffold00164.26, evm_27.TU.AmTr_v1.0_scaffold00164.35, evm_27.TU.AmTr_v1.0_scaffold00165.10, evm_27.TU.AmTr_v1.0_scaffold00165.11, evm_27.TU.AmTr_v1.0_scaffold00165.46, evm_27.TU.AmTr_v1.0_scaffold00166.2, evm_27.TU.AmTr_v1.0_scaffold00166.27, evm_27.TU.AmTr_v1.0_scaffold00166.31, evm_27.TU.AmTr_v1.0_scaffold00166.33, evm_27.TU.AmTr_v1.0_scaffold00166.4, evm_27.TU.AmTr_v1.0_scaffold00167.10, evm_27.TU.AmTr_v1.0_scaffold00167.22, evm_27.TU.AmTr_v1.0_scaffold00167.29, evm_27.TU.AmTr_v1.0_scaffold00167.9, evm_27.TU.AmTr_v1.0_scaffold00168.1, evm_27.TU.AmTr_v1.0_scaffold00169.19, evm_27.TU.AmTr_v1.0_scaffold00169.30, evm_27.TU.AmTr_v1.0_scaffold00170.23, evm_27.TU.AmTr_v1.0_scaffold00171.23, evm_27.TU.AmTr_v1.0_scaffold00171.27, evm_27.TU.AmTr_v1.0_scaffold00171.44, evm_27.TU.AmTr_v1.0_scaffold00173.8,
evm_27.TU.AmTr_v1.0_scaffold00174.14, evm_27.TU.AmTr_v1.0_scaffold00175.14, evm_27.TU.AmTr_v1.0_scaffold00175.20, evm_27.TU.AmTr_v1.0_scaffold00176.26, evm_27.TU.AmTr_v1.0_scaffold00177.29, evm_27.TU.AmTr_v1.0_scaffold00178.9, evm_27.TU.AmTr_v1.0_scaffold00179.11, evm_27.TU.AmTr_v1.0_scaffold00180.7, evm_27.TU.AmTr_v1.0_scaffold00182.18, evm_27.TU.AmTr_v1.0_scaffold00182.25, evm_27.TU.AmTr_v1.0_scaffold00183.29, evm_27.TU.AmTr_v1.0_scaffold00183.5, evm_27.TU.AmTr_v1.0_scaffold00184.10, evm_27.TU.AmTr_v1.0_scaffold00184.13, evm_27.TU.AmTr_v1.0_scaffold00185.5, evm_27.TU.AmTr_v1.0_scaffold00186.2, evm_27.TU.AmTr_v1.0_scaffold00191.8, evm_27.TU.AmTr_v1.0_scaffold00193.6, evm_27.TU.AmTr_v1.0_scaffold00197.17, evm_27.TU.AmTr_v1.0_scaffold00197.21, evm_27.TU.AmTr_v1.0_scaffold00199.15, evm_27.TU.AmTr_v1.0_scaffold00200.12, evm_27.TU.AmTr_v1.0_scaffold00200.4, evm_27.TU.AmTr_v1.0_scaffold00202.4, evm_27.TU.AmTr_v1.0_scaffold00217.2,
evm_27.TU.AmTr_v1.0_scaffold00217.5, evm_27.TU.AmTr_v1.0_scaffold00221.7, evm_27.TU.AmTr_v1.0_scaffold00229.2, evm_27.TU.AmTr_v1.0_scaffold00234.3, evm_27.TU.AmTr_v1.0_scaffold00236.5, evm_27.TU.AmTr_v1.0_scaffold00247.1, evm_27.TU.AmTr_v1.0_scaffold00268.3, evm_27.TU.AmTr_v1.0_scaffold00268.4, evm_27.TU.AmTr_v1.0_scaffold00276.3, evm_27.TU.AmTr_v1.0_scaffold00384.2, evm_27.TU.AmTr_v1.0_scaffold00389.4, evm_27.TU.AmTr_v1.0_scaffold00407.1, evm_27.TU.AmTr_v1.0_scaffold00413.1, evm_27.TU.AmTr_v1.0_scaffold00427.2, evm_27.TU.AmTr_v1.0_scaffold00445.1, evm_27.TU.AmTr_v1.0_scaffold00456.1, evm_27.TU.AmTr_v1.0_scaffold00479.2, evm_27.TU.AmTr_v1.0_scaffold00507.1, evm_27.TU.AmTr_v1.0_scaffold00528.1, evm_27.TU.AmTr_v1.0_scaffold00599.1, evm_27.TU.AmTr_v1.0_scaffold00859.1, evm_27.TU.AmTr_v1.0_scaffold00913.2, evm_27.TU.AmTr_v1.0_scaffold00964.1, evm_27.TU.AmTr_v1.0_scaffold01033.1, evm_27.TU.AmTr_v1.0_scaffold01067.1,
evm_27.TU.AmTr_v1.0_scaffold01191.1, evm_27.TU.AmTr_v1.0_scaffold01229.1, evm_27.TU.AmTr_v1.0_scaffold01243.1, evm_27.TU.AmTr_v1.0_scaffold01369.1, evm_27.TU.AmTr_v1.0_scaffold01463.1, evm_27.TU.AmTr_v1.0_scaffold01790.1, evm_27.TU.AmTr_v1.0_scaffold01811.1, evm_27.TU.AmTr_v1.0_scaffold02000.1, evm_27.TU.AmTr_v1.0_scaffold02081.1, evm_27.TU.AmTr_v1.0_scaffold02148.1, evm_27.TU.AmTr_v1.0_scaffold02283.1, evm_27.TU.AmTr_v1.0_scaffold02623.1, evm_27.TU.AmTr_v1.0_scaffold02681.1, evm_27.TU.AmTr_v1.0_scaffold02733.1, evm_27.TU.AmTr_v1.0_scaffold02853.1, evm_27.TU.AmTr_v1.0_scaffold02946.1, evm_27.TU.AmTr_v1.0_scaffold02984.1, evm_27.TU.AmTr_v1.0_scaffold03042.1, evm_27.TU.AmTr_v1.0_scaffold03203.1, evm_27.TU.AmTr_v1.0_scaffold03230.1, evm_27.TU.AmTr_v1.0_scaffold03357.1, evm_27.TU.AmTr_v1.0_scaffold03490.3, evm_27.TU.AmTr_v1.0_scaffold03582.1, evm_27.TU.AmTr_v1.0_scaffold03727.1, evm_27.TU.AmTr_v1.0_scaffold03913.1,
evm_27.TU.AmTr_v1.0_scaffold03929.1, evm_27.TU.AmTr_v1.0_scaffold04065.1, evm_27.TU.AmTr_v1.0_scaffold04151.1, evm_27.TU.AmTr_v1.0_scaffold04199.1, evm_27.TU.AmTr_v1.0_scaffold04272.2, evm_27.TU.AmTr_v1.0_scaffold04400.1, evm_27.TU.AmTr_v1.0_scaffold04525.1, evm_27.TU.AmTr_v1.0_scaffold04599.1, evm_27.TU.AmTr_v1.0_scaffold05149.1, evm_27.TU.AmTr_v1.0_scaffold05347.1, evm_27.TU.AmTr_v1.0_scaffold05443.1, evm_27.TU.AmTr_v1.0_scaffold05676.1

Regulon: evm_27.TU.AmTr_v1.0_scaffold00032.36 targets
